DNA damage response > nucleotide excision repair (NER) > multi-functional TFIIh complex > CAK kinase module
Phyllostachys edulis, MapMan bin assignment (PLAZA 5.0)

Identifier: 14.6.3.1
Parent bin: DNA damage response > nucleotide excision repair (NER) > multi-functional TFIIh complex
Child terms with annotated genes: DNA damage response > nucleotide excision repair (NER) > multi-functional TFIIh complex > CAK kinase module > scaffolding subunit TFB3 (2); DNA damage response > nucleotide excision repair (NER) > multi-functional TFIIh complex > CAK kinase module > cyclin subunit (1); DNA damage response > nucleotide excision repair (NER) > multi-functional TFIIh complex > CAK kinase module > cyclin-dependent kinase subunit (2)

DNA damage response > nucleotide excision repair (NER) > multi-functional TFIIh complex > CAK kinase module > scaffolding subunit TFB3 (2):
PH02Gene11637 PH02Gene12717

DNA damage response > nucleotide excision repair (NER) > multi-functional TFIIh complex > CAK kinase module > cyclin subunit (1):
PH02Gene27261

DNA damage response > nucleotide excision repair (NER) > multi-functional TFIIh complex > CAK kinase module > cyclin-dependent kinase subunit (2):
- PH02Gene16091
- PH02Gene11549
